One subsystem of EMBL GEMs Bacillus lentus NBRC 16444, a genome-scale metabolic model of Bacillus lentus NBRC 16444: 4 reactions and 4 genes.
The model file names no subsystems; reactions are grouped by the subsystem or pathway that their identifiers have in BiGG, VMH, KEGG or MetaCyc, so a group may be only a fragment of its pathway.

1. Adenylate kinase (Inorganic triphosphate), EC 2.7.4.3
   AMP + Inorganic triphosphate ⇌ ADP + Diphosphate  (cytosol)
   Genes: WP_066145273.1

2. CMP deaminase, EC 3.5.4.12
   CMP + H+ + H2O → Ammonium + UMP  (cytosol)
   Genes: WP_066137349.1

3. CTP synthase  NH3, EC 6.3.4.2
   ATP + Ammonium + UTP → ADP + CTP + 2 H+ + Phosphate  (cytosol)
   Genes: WP_066143928.1

4. 5-Methylcytosine aminohydrolase, EC 3.5.4.1
   H+ + H2O + 5-Methylcytosine ⇌ Ammonium + Thymine  (cytosol)
   Genes: WP_066146096.1

Subsystem: Nucleotide Metabolism